Na+-translocating Fd:NADH oxidoreductase in Herbinix luporum SD1D

Genome GCF_900070325.1 (Clostridia); 6 of 6 orthologous groups present.

- RnfA, Na+-translocating ferredoxin:NAD+ oxidoreductase RNF, RnfA subunit (COG4657; EC 7.2.1.2): SD1D_RS01420 (WP_242955237.1, 196 aa)
  2 reduced [2Fe-2S]-[ferredoxin] + Na(+)(in) + NAD(+) + H(+) = 2 oxidized [2Fe-2S]-[ferredoxin] + Na(+)(out) + NADH
- RnfB, Na+-translocating ferredoxin:NAD+ oxidoreductase RNF, RnfB subunit (COG2878; EC 7.2.1.2): SD1D_RS01425 (WP_058257270.1, 276 aa), SD1D_RS11550 (WP_058259049.1, 595 aa)
  2 reduced [2Fe-2S]-[ferredoxin] + Na(+)(in) + NAD(+) + H(+) = 2 oxidized [2Fe-2S]-[ferredoxin] + Na(+)(out) + NADH
- RnfC, Na+-translocating ferredoxin:NAD+ oxidoreductase  RNF, RnfC subunit (COG4656; EC 7.2.1.2): SD1D_RS01400 (WP_058257266.1, 437 aa), SD1D_RS05035 (WP_242955256.1, 451 aa)
  2 reduced [2Fe-2S]-[ferredoxin] + Na(+)(in) + NAD(+) + H(+) = 2 oxidized [2Fe-2S]-[ferredoxin] + Na(+)(out) + NADH
- RnfD, Na+-translocating ferredoxin:NAD+ oxidoreductase  RNF, RnfD subunit (COG4658; EC 7.2.1.2): SD1D_RS01405 (WP_058257267.1, 331 aa), SD1D_RS05040 (WP_058257918.1, 321 aa)
  2 reduced [2Fe-2S]-[ferredoxin] + Na(+)(in) + NAD(+) + H(+) = 2 oxidized [2Fe-2S]-[ferredoxin] + Na(+)(out) + NADH
- RnfE, Na+-translocating ferredoxin:NAD+ oxidoreductase  RNF, RnfE subunit (COG4660; EC 7.2.1.2): SD1D_RS01415 (WP_058257269.1, 225 aa)
  2 reduced [2Fe-2S]-[ferredoxin] + Na(+)(in) + NAD(+) + H(+) = 2 oxidized [2Fe-2S]-[ferredoxin] + Na(+)(out) + NADH
- RnfG, Na+-translocating ferredoxin:NAD+ oxidoreductase RNF, RnfG subunit (COG4659; EC 7.2.1.2): SD1D_RS01410 (WP_058257268.1, 215 aa)
  2 reduced [2Fe-2S]-[ferredoxin] + Na(+)(in) + NAD(+) + H(+) = 2 oxidized [2Fe-2S]-[ferredoxin] + Na(+)(out) + NADH
